Organism: Thiomicrorhabdus xiamenensis. Proteins placed by automatic annotation (unreviewed entries).

Sub-pathway: malonyl-CoA from acetyl-CoA
Step 1 of 1: biotin carboxylase (EC 6.3.4.14). Genes: accC (HQN79_02845, A0A7D4SXX4)
  N(6)-biotinyl-L-lysyl-[protein] + hydrogencarbonate + ATP = N(6)-carboxybiotinyl-L-lysyl-[protein] + ADP + phosphate + H(+) [RHEA:13501]
Step 1 of 1: acetyl-CoA carboxytransferase (EC 2.1.3.15). Genes: accD (HQN79_04390, A0A7D4SIM2), accA (HQN79_06315, A0A7D4T0G9)
  N(6)-carboxybiotinyl-L-lysyl-[protein] + acetyl-CoA = N(6)-biotinyl-L-lysyl-[protein] + malonyl-CoA [RHEA:54728]

Pathway: malonyl-CoA biosynthesis (lipid metabolism) in Thiomicrorhabdus xiamenensis.
